Galactose metabolism in Hafnia alvei FB1

Class: Carbohydrate metabolism. Proteins placed by automatic annotation (unreviewed entries).

Member: galactokinase (EC 2.7.1.6). Genes: galK (AT03_15760, A0A097R4P4)
  alpha-D-galactose + ATP = alpha-D-galactose 1-phosphate + ADP + H(+) [RHEA:13553]
Member: UDP-glucose--hexose-1-phosphate uridylyltransferase (EC 2.7.7.12). Genes: AT03_15755 (A0A097R4N1)
  alpha-D-galactose 1-phosphate + UDP-alpha-D-glucose = alpha-D-glucose 1-phosphate + UDP-alpha-D-galactose [RHEA:13989]
Member: UDP-glucose 4-epimerase (EC 5.1.3.2). Genes: AT03_15750 (A0A097R4P8)
  UDP-alpha-D-glucose = UDP-alpha-D-galactose [RHEA:22168]
